Tryptophan metabolism - Thermatribacter velox
KEGG pathway tvx00380
Organism: Thermatribacter velox (Prokaryotes > Bacteria > Atribacterota > Thermatribacter)
Projected from a reference pathway through KEGG orthologs, so not all of it need apply to this organism.
Only part of this genome's gene assignments is listed here.
Class: Metabolism > Amino acid metabolism

[Reactions]
- 3-Hydroxyanthranilate => Cinnavalininate. 2 3-Hydroxyanthranilate + 4 Oxygen <=> Cinnavalininate + 2 Superoxide + 2 Hydrogen peroxide + 2 H+ (R02670, EC 1.11.1.21). Catalysed by catalase-peroxidase: katG (QBE54_01230).
- 2-Oxoadipate => Glutaryl-CoA. 2-Oxoadipate + CoA + NAD+ <=> Glutaryl-CoA + CO2 + NADH + H+ (R01933, EC 1.2.1.-). Catalysed by dihydrolipoyl dehydrogenase: lpdA (QBE54_04920).
